CDP-diacylglycerol biosynthesis in Luteimonas granuli

Class: Phospholipid metabolism. Proteins placed by automatic annotation (unreviewed entries).

Sub-pathway: CDP-diacylglycerol from sn-glycerol 3-phosphate
Step 1 of 3: glycerol-3-phosphate 1-O-acyltransferase (EC 2.3.1.15). Genes: plsB (FPZ22_07905, A0A518N7J4)
  sn-glycerol 3-phosphate + an acyl-CoA = a 1-acyl-sn-glycero-3-phosphate + CoA [RHEA:15325]
Step 2 of 3: 1-acylglycerol-3-phosphate O-acyltransferase (EC 2.3.1.51). Genes: FPZ22_08060 (A0A518N4L0)
  a 1-acyl-sn-glycero-3-phosphate + an acyl-CoA = a 1,2-diacyl-sn-glycero-3-phosphate + CoA [RHEA:19709]
